Dimethylallyl diphosphate biosynthesis in Phreatobacter aquaticus

Class: Isoprenoid biosynthesis. Proteins placed by automatic annotation (unreviewed entries).

Sub-pathway: dimethylallyl diphosphate from (2E)-4-hydroxy-3-methylbutenyl diphosphate
Step 1 of 1: 4-hydroxy-3-methylbut-2-enyl diphosphate reductase (EC 1.17.7.4). Genes: ispH (E8L99_22740, A0A4D7QS25)
  dimethylallyl diphosphate + 2 oxidized [2Fe-2S]-[ferredoxin] + H2O = (2E)-4-hydroxy-3-methylbut-2-enyl diphosphate + 2 reduced [2Fe-2S]-[ferredoxin] + 2 H(+) [RHEA:24825]
  isopentenyl diphosphate + 2 oxidized [2Fe-2S]-[ferredoxin] + H2O = (2E)-4-hydroxy-3-methylbut-2-enyl diphosphate + 2 reduced [2Fe-2S]-[ferredoxin] + 2 H(+) [RHEA:24488]
